A KEGG organism pathway
Organism: Alteromonas marina (Prokaryotes > Bacteria > other Gammaproteobacteria > Alteromonas)
Genes are placed on KEGG's reference pathway by orthology. The organism may not use every step.
Only part of this genome's gene assignments is listed here.

## Reaction sequence 1 (genes listed for only part of it)
Step 1: Sulfur-carrier protein => Adenylyl-[sulfur-carrier protein]. Sulfur-carrier protein + ATP <=> Adenylyl-[sulfur-carrier protein] + Diphosphate (R07459, EC 2.7.7.73). Catalysed by sulfur carrier protein ThiS adenylyltransferase: ACI7YQ_00710.
Step 2: Adenylyl-[sulfur-carrier protein] => Thiocarboxy-[sulfur-carrier protein]. Reaction R07461.
Step 3: New starting compound: L-Tyrosine => Iminoglycine. L-Tyrosine + S-Adenosyl-L-methionine + Reduced acceptor <=> Iminoglycine + 4-Cresol + 5'-Deoxyadenosine + L-Methionine + Acceptor (R10246, EC 4.1.99.19). Catalysed by 2-iminoacetate synthase: thiH (ACI7YQ_00695).
Step 4: 1-Deoxy-D-xylulose 5-phosphate + Iminoglycine + Thiocarboxy-[sulfur-carrier protein] => 2-[(2R,5Z)-2-Carboxy-4-methylthiazol-5(2H)-ylidene]ethyl phosphate. 1-Deoxy-D-xylulose 5-phosphate + Iminoglycine + Thiocarboxy-[sulfur-carrier protein] <=> 2-[(2R,5Z)-2-Carboxy-4-methylthiazol-5(2H)-ylidene]ethyl phosphate + Sulfur-carrier protein + 2 H2O (R10247, EC 2.8.1.10). Catalysed by thiazole synthase: ACI7YQ_00700.
Step 5: 2-[(2R,5Z)-2-Carboxy-4-methylthiazol-5(2H)-ylidene]ethyl phosphate => 2-(2-Carboxy-4-methylthiazol-5-yl)ethyl phosphate. Reaction R09977.
Step 6: New starting compound: Aminoimidazole ribotide => 4-Amino-2-methyl-5-(phosphooxymethyl)pyrimidine. Aminoimidazole ribotide + S-Adenosyl-L-methionine <=> 4-Amino-2-methyl-5-(phosphooxymethyl)pyrimidine + 5'-Deoxyadenosine + L-Methionine + Formate + CO (R03472, EC 4.1.99.17). Catalysed by phosphomethylpyrimidine synthase: thiC (ACI7YQ_00720).
Step 7: 4-Amino-2-methyl-5-(phosphooxymethyl)pyrimidine => 4-Amino-5-hydroxymethyl-2-methylpyrimidine diphosphate. ATP + 4-Amino-2-methyl-5-(phosphooxymethyl)pyrimidine <=> ADP + 4-Amino-5-hydroxymethyl-2-methylpyrimidine diphosphate (R04509, EC 2.7.4.7). Catalysed by hydroxymethylpyrimidine kinase / phosphomethylpyrimidine kinase / thiamine-phosphate diphosphorylase: thiE (ACI7YQ_00715).
Step 8: 4-Amino-5-hydroxymethyl-2-methylpyrimidine diphosphate + 2-(2-Carboxy-4-methylthiazol-5-yl)ethyl phosphate => Thiamin monophosphate. 4-Amino-5-hydroxymethyl-2-methylpyrimidine diphosphate + 2-(2-Carboxy-4-methylthiazol-5-yl)ethyl phosphate <=> Thiamin monophosphate + Diphosphate + CO2 (R10712, EC 2.5.1.3). Catalysed by hydroxymethylpyrimidine kinase / phosphomethylpyrimidine kinase / thiamine-phosphate diphosphorylase: thiE.
Step 9: Thiamin monophosphate => Thiamin diphosphate. ATP + Thiamin monophosphate <=> ADP + Thiamin diphosphate (R00617, EC 2.7.4.16). Catalysed by thiamine-monophosphate kinase: thiL (ACI7YQ_12650).

## Reaction sequence 2 (genes listed for only part of it)
Step 1: 5-(2-Hydroxyethyl)-4-methylthiazole => 4-Methyl-5-(2-phosphooxyethyl)thiazole. Reaction R04448.
Step 2: New starting compound: 4-Amino-5-hydroxymethyl-2-methylpyrimidine => 4-Amino-2-methyl-5-(phosphooxymethyl)pyrimidine. ATP + 4-Amino-5-hydroxymethyl-2-methylpyrimidine <=> ADP + 4-Amino-2-methyl-5-(phosphooxymethyl)pyrimidine (R03471, EC 2.7.1.49). Catalysed by hydroxymethylpyrimidine kinase / phosphomethylpyrimidine kinase / thiamine-phosphate diphosphorylase: thiE.
Step 3: 4-Amino-2-methyl-5-(phosphooxymethyl)pyrimidine => 4-Amino-5-hydroxymethyl-2-methylpyrimidine diphosphate. Reaction R04509 (thiE), as in step 7 of reaction sequence 1.
Step 4: 4-Amino-5-hydroxymethyl-2-methylpyrimidine diphosphate + 4-Methyl-5-(2-phosphooxyethyl)thiazole => Thiamin monophosphate. 4-Amino-5-hydroxymethyl-2-methylpyrimidine diphosphate + 4-Methyl-5-(2-phosphooxyethyl)thiazole <=> Diphosphate + Thiamin monophosphate (R03223, EC 2.5.1.3). Catalysed by hydroxymethylpyrimidine kinase / phosphomethylpyrimidine kinase / thiamine-phosphate diphosphorylase: thiE.

## Further reactions
  Thiamin monophosphate => Thiamine. Thiamin monophosphate + H2O <=> Thiamine + Orthophosphate (R02135, EC 3.1.3.1, 3.1.3.100). Catalysed by alkaline phosphatase: ACI7YQ_11820, ACI7YQ_11825, ACI7YQ_13320; ribosome biogenesis GTPase / thiamine phosphate phosphatase: rsgA (ACI7YQ_02115).
  Thiamin diphosphate => Thiamin monophosphate. Thiamin diphosphate + H2O <=> Thiamin monophosphate + Orthophosphate (R00615, EC 3.6.1.-). Catalysed by ribosome biogenesis GTPase / thiamine phosphate phosphatase: rsgA.
  Thiamin diphosphate => Thiamin triphosphate. Thiamin diphosphate + ADP <=> Thiamin triphosphate + AMP (R11319, EC 2.7.4.3). Catalysed by adenylate kinase: adk (ACI7YQ_12420).
  D-Glyceraldehyde 3-phosphate + Pyruvate => 1-Deoxy-D-xylulose 5-phosphate. Pyruvate + D-Glyceraldehyde 3-phosphate <=> 1-Deoxy-D-xylulose 5-phosphate + CO2 (R05636, EC 2.2.1.7). Catalysed by 1-deoxy-D-xylulose-5-phosphate synthase: dxs (ACI7YQ_12640).
  [Enzyme]-cysteine + L-Cysteine => [Enzyme]-S-sulfanylcysteine. [Enzyme]-cysteine + L-Cysteine <=> [Enzyme]-S-sulfanylcysteine + L-Alanine (R07460, EC 2.8.1.7). Catalysed by cysteine desulfurase: ACI7YQ_13160.

This pathway is Thiamine metabolism - Alteromonas marina.
KEGG pathway amab00730
Class: Metabolism > Metabolism of cofactors and vitamins
